One subsystem of Path2Models BMID000000141278, a genome-scale metabolic model of Mesorhizobium opportunistum (strain LMG 24607 / HAMBI 3007 / WSM2075): 8 reactions and 13 genes.
The model assigns no subsystems; reactions are grouped by the KEGG pathway of their KEGG reaction, so a group may be only a fragment of its pathway. Arrows are two-way because the pipeline did not curate directions.

reaction | equation | compartment | EC | gene rule | PMID
Phosphonoacetate phosphonohydrolase | H2O + hydrogen phosphonatoacetate(2-) ⇌ H(+) + acetate + phosphate | intracellular | 3.11.1.2 | Mesop_2136 or MetaCyc_GH56_5975_MONOMER | -
acetyl-CoA:demethylphosphinothricin N-acetyltransferase | H(+) + CoA + N-acetyl demethylphosphinothricin ⇌ acetyl-CoA(4-) + demethyl-phosphinothricin | intracellular | 2.3.1.- | Mesop_0999 | -
(2-Aminoethyl)phosphonate:pyruvate aminotransferase | (2-aminoethyl)phosphonic acid zwitterion + pyruvate ⇌ L-alanine zwitterion + phosphonoacetaldehyde | intracellular | 2.6.1.37 | Mesop_5914 or MetaCyc_GH56_5976_MONOMER | -
2-Phosphonoacetaldehyde phosphonohydrolase | H2O + phosphonoacetaldehyde ⇌ H(+) + acetaldehyde + phosphate | intracellular | 3.11.1.1 | MetaCyc_GH56_5976_MONOMER | -
RXN0-6732.c | H(+) + methylphosphonate + ATP ⇌ alpha-D-ribose 1-methylphosphonate 5-triphosphate + adenine | intracellular | 2.7.8.37 | Mesop_1717 or Mesop_1720 or Mesop_1721 or Mesop_1722 | -
RXN0-6733.c | 2 H(+) + diphosphate(3-) + alpha-D-ribose 1-methylphosphonate 5-phosphate ⇌ alpha-D-ribose 1-methylphosphonate 5-triphosphate + H2O | intracellular | 3.6.1.63 | Mesop_0492 or Mesop_3052 | -
alpha-D-Ribose 1-methylphosphonate 5-phosphate <=> alpha-D-Ribose-1,2-cyclic-phosphate-5-phosphate + Methane | alpha-D-ribose 1-methylphosphonate 5-phosphate ⇌ kegg_C20440 + methane | intracellular | 4.7.1.1 | Mesop_1719 | -
alpha-D-Ribose-1,2-cyclic-phosphate-5-phosphate + H2O <=> D-Ribose 1,5-bisphosphate | kegg_C20440 + H2O ⇌ alpha-D-ribose 1,5-bisphosphate | intracellular | 3.1.4.55 | Mesop_4518 | -

Genes: Mesop_2136, MetaCyc_GH56_5975_MONOMER, Mesop_0999, Mesop_5914, MetaCyc_GH56_5976_MONOMER, Mesop_1717, Mesop_1720, Mesop_1721, Mesop_1722, Mesop_0492, Mesop_3052, Mesop_1719, Mesop_4518

Subsystem: Phosphonate and phosphinate metabolism